Glutathione metabolism in Pontixanthobacter luteolus

Class: Sulfur metabolism. Proteins placed by automatic annotation (unreviewed entries).

Member: glutathione gamma-glutamate hydrolase (EC 3.4.19.13); gamma-glutamyltransferase (EC 2.3.2.2). Genes: ggt (GRI43_10685, A0A6I4V219)
  an S-substituted glutathione + H2O = an S-substituted L-cysteinylglycine + L-glutamate [RHEA:59468]
  an N-terminal (5-L-glutamyl)-[peptide] + an alpha-amino acid = 5-L-glutamyl amino acid + an N-terminal L-alpha-aminoacyl-[peptide] [RHEA:23904]
  glutathione + H2O = L-cysteinylglycine + L-glutamate [RHEA:28807]
